# Protein modification > targeting peptide maturation > endomembrane system > site-1 protease (S1P)

Organism: Olea europaea
Source: MapMan bin assignment (PLAZA 5.0)

Genes assigned to this bin (1):
- Oeu018244.1

Identifier: 18.11.1.2
Parent bin: Protein modification > targeting peptide maturation > endomembrane system
